Pathway: D-Amino acid metabolism - Cutaneotrichosporon cavernicola
KEGG pathway ccac00470
Organism: Cutaneotrichosporon cavernicola (Eukaryotes > Fungi > Basidiomycetes > Tremellomycetes)
Genes are placed on KEGG's reference pathway by orthology. The organism may not use every step.
Class: Metabolism > Metabolism of other amino acids

[Reactions]
- cis-4-Hydroxy-D-proline => 1-Pyrroline-4-hydroxy-2-carboxylate. cis-4-Hydroxy-D-proline + Oxygen <=> 1-Pyrroline-4-hydroxy-2-carboxylate + Hydrogen peroxide (R04221, EC 1.4.3.3). Catalysed by D-amino-acid oxidase: CcaverHIS019_0104690 (CcaHIS019_0104690), CcaverHIS019_0700260 (CcaHIS019_0700260), CcaverHIS019_0113470 (CcaHIS019_0113470), CcaverHIS019_0304260 (CcaHIS019_0304260), CcaverHIS019_0411230 (CcaHIS019_0411230).
- D-Arginine => D-Ornithine. D-Arginine + H2O <=> D-Ornithine + Urea (R02458, EC 3.5.3.10). Catalysed by guanidinobutyrase / D-arginase: CcaverHIS019_0307020 (CcaHIS019_0307020).
- D-Ornithine => 5-Amino-2-oxopentanoic acid. D-Ornithine + H2O + Oxygen <=> 5-Amino-2-oxopentanoic acid + Ammonia + Hydrogen peroxide (R02457, EC 1.4.3.3). Catalysed by D-amino-acid oxidase: CcaverHIS019_0104690, CcaverHIS019_0700260, CcaverHIS019_0113470, CcaverHIS019_0304260, CcaverHIS019_0411230.
- D-Arginine => 5-Guanidino-2-oxopentanoate. D-Arginine + H2O + Oxygen <=> 5-Guanidino-2-oxopentanoate + Ammonia + Hydrogen peroxide (R02923, EC 1.4.3.3). Catalysed by D-amino-acid oxidase: CcaverHIS019_0104690, CcaverHIS019_0700260, CcaverHIS019_0113470, CcaverHIS019_0304260, CcaverHIS019_0411230.
- D-Glutamine => D-Glutamate. D-Glutamine + H2O <=> D-Glutamate + Ammonia (R01579, EC 3.5.1.2). Catalysed by glutaminase: CcaverHIS019_0504910 (CcaHIS019_0504910).
- L-Serine <=> D-Serine (R00589, EC 5.1.1.18). Catalysed by serine racemase: tdcB (CcaHIS019_0507400).
- D-Serine <=> Pyruvate. D-Serine <=> Pyruvate + Ammonia (R00221, EC 4.3.1.18). Catalysed by D-serine ammonia-lyase: CcaverHIS019_0104530 (CcaHIS019_0104530).
- D-Phenylalanine => N-Acetyl-D-phenylalanine. Acetyl-CoA + D-Phenylalanine <=> CoA + N-Acetyl-D-phenylalanine (R03903, EC 2.3.1.36). Catalysed by D-amino-acid N-acetyltransferase: HPA3 (CcaHIS019_0607720).
- D-Proline => 1-Pyrroline-2-carboxylate. D-Proline + Oxygen <=> 1-Pyrroline-2-carboxylate + Hydrogen peroxide (R02894, EC 1.4.3.3). Catalysed by D-amino-acid oxidase: CcaverHIS019_0104690, CcaverHIS019_0700260, CcaverHIS019_0113470, CcaverHIS019_0304260, CcaverHIS019_0411230.
- LL-2,6-Diaminoheptanedioate <=> meso-2,6-Diaminoheptanedioate (R02735, EC 5.1.1.7). Catalysed by diaminopimelate epimerase: dapF (CcaHIS019_0106930).
- meso-2,6-Diaminoheptanedioate => L-Lysine. meso-2,6-Diaminoheptanedioate <=> L-Lysine + CO2 (R00451, EC 4.1.1.20). Catalysed by diaminopimelate decarboxylase: CcaverHIS019_0211370 (CcaHIS019_0211370), lysA (CcaHIS019_0502080).
